Organism: Cannabis sativa subsp. indica

Inferred computationally, by protein orthology, from the curated rice pathway; names of forms and residue numbers follow that pathway's proteins.

Steps in order:

Reaction 1: geranylgeranyl-chlorophyll a+NADPH->dihydrogeranylgeranyl-chlorophyll a+NADP+
Inputs: geranylgeranyl-chlorophyll a + NADPH
Outputs: dihydrogeranylgeranyl-chlorophyll a + NADP+
Takes place in: plastid stroma
Catalysed by: PK27681.1
Next: step 2

Reaction 2: dihydrogeranylgeranyl-chlorophyll a+NADPH->tetrahydrogeranylgeranyl-chlorophyll a+NADP+
Inputs: dihydrogeranylgeranyl-chlorophyll a + NADPH
Outputs: tetrahydrogeranylgeranyl-chlorophyll a + NADP+
Takes place in: plastid stroma
Catalysed by: PK27681.1
Next: step 3

Reaction 3: tetrahydrogeranylgeranyl-chlorophyll a+NADPH->chlorophyll a+NADP+
Inputs: tetrahydrogeranylgeranyl-chlorophyll a + NADPH
Outputs: chlorophyll a + NADP+
Takes place in: plastid stroma
Catalysed by: PK27681.1

Genes (1): PK27681.1

These steps make up the pathway: Chlorophyll a biosynthesis II
Plant Reactome R-CSK-1119605; GO: chlorophyll biosynthetic process (GO:0015995)

Part of: Cofactor biosyntheses